# Cysteine and methionine metabolism - Methanothermococcus okinawensis
KEGG pathway mok00270
Organism: Methanothermococcus okinawensis (Prokaryotes > Archaea > Methanobacteriota > Methanothermococcus)
Projected from a reference pathway through KEGG orthologs, so not all of it need apply to this organism.
Class: Metabolism > Amino acid metabolism

Cysteine and methionine are sulfur-containing amino acids. Cysteine is synthesized from serine through different pathways in different organism groups. In bacteria and plants, cysteine is converted from serine (via acetylserine) by transfer of hydrogen sulfide. In animals, methionine-derived homocysteine is used as sulfur source and its condensation product with serine (cystathionine) is converted to cysteine. Cysteine is metabolized to pyruvate in multiple routes. Methionine is an essential amino acid, which animals cannot synthesize. In bacteria and plants, methionine is synthesized from aspartate. S-Adenosylmethionine (SAM), synthesized from methionine and ATP, is a methyl group donor in many important transfer reactions including DNA methylation for regulation of gene expression. SAM may also be used to regenerate methionine in the methionine salvage pathway.

[Methionine biosynthesis, aspartate => homoserine => methionine (module M00017, partly present)]
1. L-Aspartate => 4-Phospho-L-aspartate. ATP + L-Aspartate <=> ADP + 4-Phospho-L-aspartate (R00480, EC 2.7.2.4). Catalysed by aspartate kinase: Metok_1460.
2. 4-Phospho-L-aspartate => L-Aspartate 4-semialdehyde. L-Aspartate 4-semialdehyde + Orthophosphate + NADP+ <=> 4-Phospho-L-aspartate + NADPH + H+ (R02291, EC 1.2.1.11). Catalysed by aspartate-semialdehyde dehydrogenase: Metok_0666.
3. L-Aspartate 4-semialdehyde <=> L-Homoserine. L-Homoserine + NAD+ <=> L-Aspartate 4-semialdehyde + NADH + H+ (R01773, EC 1.1.1.3). Catalysed by homoserine dehydrogenase: Metok_0826. Alternatively: L-Homoserine + NADP+ <=> L-Aspartate 4-semialdehyde + NADPH + H+ (R01775, EC 1.1.1.3). Catalysed by homoserine dehydrogenase: Metok_0826.
4. L-Homoserine <=> O-Succinyl-L-homoserine. Reaction R01777. No gene is listed for this step.
5. O-Succinyl-L-homoserine => L-Cystathionine. Reaction R03260. No gene is listed for this step.
6. From the product of step 3: L-Homoserine => O-Phospho-L-homoserine. ATP + L-Homoserine <=> ADP + O-Phospho-L-homoserine (R01771, EC 2.7.1.39). Catalysed by homoserine kinase: Metok_0389.
7. O-Phospho-L-homoserine => L-Cystathionine. Reaction R13363. No gene is listed for this step.
8. L-Cystathionine => L-Homocysteine. Reaction R01286. No gene is listed for this step.
9. L-Homocysteine => L-Methionine. 5-Methyltetrahydropteroyltri-L-glutamate + L-Homocysteine <=> Tetrahydropteroyltri-L-glutamate + L-Methionine (R04405, EC 2.1.1.14). Catalysed by 5-methyltetrahydropteroyltriglutamate--homocysteine methyltransferase: Metok_0347.

[Further reactions]
* L-Methionine => S-Adenosyl-L-methionine. Orthophosphate + Diphosphate + S-Adenosyl-L-methionine <=> ATP + L-Methionine + H2O (R00177, EC 2.5.1.6). Catalysed by S-adenosylmethionine synthetase: Metok_0334.
* S-Adenosyl-L-methionine => S-Adenosylmethioninamine. S-Adenosyl-L-methionine + H+ <=> S-Adenosylmethioninamine + CO2 (R00178, EC 4.1.1.50). Catalysed by S-adenosylmethionine decarboxylase: Metok_1152.
* S-Adenosylmethioninamine => 5'-Methylthioadenosine. S-Adenosylmethioninamine + Putrescine <=> 5'-Methylthioadenosine + Spermidine (R01920, EC 2.5.1.16). Catalysed by spermidine synthase: Metok_1151.
* S-Methyl-5-thio-D-ribose 1-phosphate <=> S-Methyl-5-thio-D-ribulose 1-phosphate (R04420, EC 5.3.1.23). Catalysed by methylthioribose-1-phosphate isomerase: Metok_0231.
* 5'-Methylthioadenosine => 5'-S-Methyl-5'-thioinosine. 5'-Methylthioadenosine + H2O <=> 5'-S-Methyl-5'-thioinosine + Ammonia (R09660, EC 3.5.4.31). Catalysed by 5-methylthioadenosine/S-adenosylhomocysteine deaminase: Metok_0564, Metok_0936.
* 5'-S-Methyl-5'-thioinosine => S-Methyl-5-thio-D-ribose 1-phosphate. 5'-S-Methyl-5'-thioinosine + Orthophosphate <=> Hypoxanthine + S-Methyl-5-thio-D-ribose 1-phosphate (R09668, EC 2.4.2.44). Catalysed by 5'-methylthioinosine phosphorylase: Metok_0517.
* L-Aspartate 4-semialdehyde => L-Homocysteine. Hydrogen sulfide + L-Aspartate 4-semialdehyde + 2 Reduced ferredoxin + 2 H+ <=> L-Homocysteine + H2O + 2 Oxidized ferredoxin (R12505, EC 2.8.1.16). Catalysed by L-aspartate semialdehyde sulfurtransferase: Metok_0495; L-aspartate semialdehyde sulfurtransferase ferredoxin: Metok_0496.
* L-Homocysteine => S-Inosyl-L-homocysteine. S-Inosyl-L-homocysteine + H2O <=> Inosine + L-Homocysteine (R12588, EC 3.13.1.9). Catalysed by S-inosyl-L-homocysteine hydrolase: Metok_1428.
* S-Inosyl-L-homocysteine => S-Adenosyl-L-homocysteine. S-Adenosyl-L-homocysteine + H2O <=> S-Inosyl-L-homocysteine + Ammonia (R00193, EC 3.5.4.28). Catalysed by 5-methylthioadenosine/S-adenosylhomocysteine deaminase: Metok_0564, Metok_0936.
* 2-Oxobutanoate <=> (S)-2-Aminobutanoate. (S)-2-Aminobutanoate + 2-Oxoglutarate <=> 2-Oxobutanoate + L-Glutamate (R10991, EC 2.6.1.42). Catalysed by branched-chain amino acid aminotransferase: Metok_0842.
* 3-Sulfino-L-alanine => 3-Sulfinylpyruvate. 3-Sulfino-L-alanine + 2-Oxoglutarate <=> 3-Sulfinylpyruvate + L-Glutamate (R02619, EC 2.6.1.1). Catalysed by aspartate aminotransferase: Metok_0845.
* L-Cysteine <=> Mercaptopyruvate. L-Cysteine + 2-Oxoglutarate <=> Mercaptopyruvate + Glutamate (R00896, EC 2.6.1.1). Catalysed by aspartate aminotransferase: Metok_0845.
* L-Cysteate <=> 3-Sulfopyruvate. L-Cysteate + 2-Oxoglutarate <=> 3-Sulfopyruvate + L-Glutamate (R02433, EC 2.6.1.1). Catalysed by aspartate aminotransferase: Metok_0845.
* 3-Phosphonooxypyruvate <=> 3-Phospho-D-glycerate. 3-Phospho-D-glycerate + NAD+ <=> 3-Phosphonooxypyruvate + NADH + H+ (R01513, EC 1.1.1.95). Catalysed by D-3-phosphoglycerate dehydrogenase / 2-oxoglutarate reductase: Metok_1566.
* (2R)-3-Sulfolactate <=> 3-Sulfopyruvate. (2R)-3-Sulfolactate + NAD+ <=> 3-Sulfopyruvate + NADH + H+ (R07136, EC 1.1.1.37). Catalysed by malate dehydrogenase: Metok_0887.

[Compounds on the reference map, across all species]
S-Adenosyl-L-methionine; S-Adenosyl-L-homocysteine; Pyruvate; L-Alanine; L-Aspartate; Glutathione; Sulfate; L-Serine; L-Methionine; Sulfite; L-Cysteine; 2-Oxobutanoate; L-Homocysteine; 5'-Methylthioadenosine; 3-Phospho-D-glycerate; L-Homoserine; Hydrogen sulfide; Methanethiol; L-Aspartate 4-semialdehyde; L-Cystine; L-Cysteate; 3-Sulfino-L-alanine; D-Cysteine; Mercaptopyruvate; O-Acetyl-L-serine; O-Phospho-L-serine; O-Acetyl-L-homoserine; O-Phospho-L-homoserine; O-Succinyl-L-homoserine; S-Adenosylmethioninamine; 4-Methylthio-2-oxobutanoic acid; 1-Aminocyclopropane-1-carboxylate; L-Homocystine; Thiocysteine; Dehydroalanine; L-Cystathionine; (S)-2-Aminobutanoate; L-Methionine S-oxide; 4-Phospho-L-aspartate; 5-Methylthio-D-ribose; N-Formylmethionine; 3-Phosphonooxypyruvate; S-Inosyl-L-homocysteine; S-Ribosyl-L-homocysteine; S-Methyl-5-thio-D-ribose 1-phosphate; S-Methyl-5-thio-D-ribulose 1-phosphate; Nicotianamine; Aminoacyl-L-methionine; S-Glutathionyl-L-cysteine; 3-Sulfinylpyruvate; 3-Sulfopyruvate; 3-Mercaptolactate; S-Sulfo-L-cysteine; Ethylene; 3-(Methylthio)propanoate; Sulfur dioxide; 1-Deoxy-D-xylulose 5-phosphate; HSO3-; (S)-3-Sulfolactate; (2R)-3-Sulfolactate; 1,2-Dihydroxy-5-(methylthio)pent-1-en-3-one; 2,3-Diketo-5-methylthiopentyl-1-phosphate; 2-Hydroxy-3-keto-5-methylthiopentenyl-1-phosphate; N-Acyl-L-homoserine lactone; 5'-S-Methyl-5'-thioinosine; gamma-L-Glutamyl-L-2-aminobutyrate; Ophthalmate; S-Methyl-1-thio-D-xylulose 5-phosphate

[Related pathways]
* Glycolysis / Gluconeogenesis; Alanine, aspartate and glutamate metabolism; Glycine, serine and threonine metabolism; Valine, leucine and isoleucine biosynthesis; Glutathione metabolism; Pyruvate metabolism; Propanoate metabolism; Pantothenate and CoA biosynthesis; Terpenoid backbone biosynthesis; Sulfur metabolism
